# Methane metabolism - Candidatus Nitricoxidivorans perseverans
KEGG pathway npv00680
Organism: Candidatus Nitricoxidivorans perseverans (Prokaryotes > Bacteria > Betaproteobacteria > Nitricoxidivorans)
Derived from the reference map by orthology, which does not show that the pathway is active here.
Class: Metabolism > Energy metabolism

[Serine biosynthesis, glycerate-3P => serine (module M00020, complete in this genome)]
Step 1: 3-Phospho-D-glycerate => 3-Phosphonooxypyruvate. 3-Phospho-D-glycerate + NAD+ <=> 3-Phosphonooxypyruvate + NADH + H+ (R01513, EC 1.1.1.95). Catalysed by D-3-phosphoglycerate dehydrogenase / 2-oxoglutarate reductase: OHM77_04350.
Step 2: 3-Phosphonooxypyruvate => O-Phospho-L-serine. O-Phospho-L-serine + 2-Oxoglutarate <=> 3-Phosphonooxypyruvate + L-Glutamate (R04173, EC 2.6.1.52). Catalysed by phosphoserine aminotransferase: serC (OHM77_04355).
Step 3: O-Phospho-L-serine => L-Serine. O-Phospho-L-serine + H2O <=> L-Serine + Orthophosphate (R00582, EC 3.1.3.3). Catalysed by phosphoserine / homoserine phosphotransferase: thrH (OHM77_08250).

[Formaldehyde assimilation, ribulose monophosphate pathway (module M00345, partly present)]
Step 1: D-Ribulose 5-phosphate + Formaldehyde => D-arabino-Hex-3-ulose 6-phosphate. Reaction R05338. No gene is listed for this step.
Step 2: D-arabino-Hex-3-ulose 6-phosphate => D-Fructose 6-phosphate. Reaction R05339. No gene is listed for this step.
Step 3: D-Fructose 6-phosphate => D-Fructose 1,6-bisphosphate. ATP + D-Fructose 6-phosphate <=> ADP + D-Fructose 1,6-bisphosphate (R00756, EC 2.7.1.11). Catalysed by ATP-dependent phosphofructokinase / diphosphate-dependent phosphofructokinase: OHM77_05020.
Step 4: D-Fructose 1,6-bisphosphate <=> D-Glyceraldehyde 3-phosphate. D-Fructose 1,6-bisphosphate <=> Glycerone phosphate + D-Glyceraldehyde 3-phosphate (R01068, EC 4.1.2.13). Catalysed by fructose-bisphosphate aldolase, class II: fba (OHM77_06505).

[Further reactions]
  Glycine => L-Serine. 5,10-Methylenetetrahydrofolate + Glycine + H2O <=> Tetrahydrofolate + L-Serine (R00945, EC 2.1.2.1). Catalysed by glycine hydroxymethyltransferase: OHM77_11250.
  2-Phospho-D-glycerate <=> Phosphoenolpyruvate. 2-Phospho-D-glycerate <=> Phosphoenolpyruvate + H2O (R00658, EC 4.2.1.11). Catalysed by enolase 1/2/3: eno (OHM77_03055).
  Oxaloacetate => (S)-Malate. (S)-Malate + NAD+ <=> Oxaloacetate + NADH + H+ (R00342, EC 1.1.1.37). Catalysed by malate dehydrogenase: OHM77_04245.
  Coenzyme M 7-mercaptoheptanoylthreonine-phosphate heterodisulfide => Coenzyme B + Coenzyme M. Coenzyme B + Coenzyme M + 2 Oxidized ferredoxin <=> Coenzyme M 7-mercaptoheptanoylthreonine-phosphate heterodisulfide + 2 Reduced ferredoxin + 2 H+ (R11931, EC 1.8.7.3). Catalysed by heterodisulfide reductase subunit A2: OHM77_12815; heterodisulfide reductase subunit B2: OHM77_12515, OHM77_12790; heterodisulfide reductase subunit C2: OHM77_12520, OHM77_12785.
  Coenzyme M 7-mercaptoheptanoylthreonine-phosphate heterodisulfide => Coenzyme B + Coenzyme M. Coenzyme B + Coenzyme M + 2 Coenzyme F420 + 2 Reduced ferredoxin + 2 H+ <=> Coenzyme M 7-mercaptoheptanoylthreonine-phosphate heterodisulfide + 2 Reduced coenzyme F420 + 2 Oxidized ferredoxin (R11928, EC 1.8.98.4). Catalysed by heterodisulfide reductase subunit A2: OHM77_12815; heterodisulfide reductase subunit B2: OHM77_12515, OHM77_12790; heterodisulfide reductase subunit C2: OHM77_12520, OHM77_12785.
  Coenzyme M 7-mercaptoheptanoylthreonine-phosphate heterodisulfide => Coenzyme B + Coenzyme M. Coenzyme B + Coenzyme M + 2 Reduced ferredoxin + 2 H+ <=> Coenzyme M 7-mercaptoheptanoylthreonine-phosphate heterodisulfide + 2 Oxidized ferredoxin + 2 Hydrogen (R11943, EC 1.8.98.5). Catalysed by heterodisulfide reductase subunit A2: OHM77_12815; heterodisulfide reductase subunit B2: OHM77_12515, OHM77_12790; heterodisulfide reductase subunit C2: OHM77_12520, OHM77_12785; F420-non-reducing hydrogenase iron-sulfur subunit: OHM77_12820.
  Coenzyme M 7-mercaptoheptanoylthreonine-phosphate heterodisulfide => Coenzyme B + Coenzyme M. Coenzyme B + Coenzyme M + 2 Reduced ferredoxin + 2 CO2 + 2 H+ <=> Coenzyme M 7-mercaptoheptanoylthreonine-phosphate heterodisulfide + 2 Oxidized ferredoxin + 2 Formate (R11944, EC 1.8.98.6). Catalysed by heterodisulfide reductase subunit A2: OHM77_12815; heterodisulfide reductase subunit B2: OHM77_12515, OHM77_12790; heterodisulfide reductase subunit C2: OHM77_12520, OHM77_12785; F420-non-reducing hydrogenase iron-sulfur subunit: OHM77_12820.
  Acetate <=> Acetyl-CoA. ATP + Acetate + CoA <=> AMP + Diphosphate + Acetyl-CoA (R00235, EC 6.2.1.1). Catalysed by acetyl-CoA synthetase: acs (OHM77_01685).
  (2R)-3-Sulfolactate => 3-Sulfopyruvate. (2R)-3-Sulfolactate + NAD+ <=> 3-Sulfopyruvate + NADH + H+ (R07136, EC 1.1.1.37). Catalysed by malate dehydrogenase: OHM77_04245.
  CO2 <=> CO. CO + H2O + 2 Oxidized ferredoxin <=> CO2 + 2 Reduced ferredoxin + 2 H+ (R07157, EC 1.2.7.4). Catalysed by anaerobic carbon-monoxide dehydrogenase catalytic subunit: cooS (OHM77_01955).
  L-Serine => 5,10-Methylenetetrahydromethanopterin. L-Serine + 5,6,7,8-Tetrahydromethanopterin <=> 5,10-Methylenetetrahydromethanopterin + Glycine + H2O (R09099, EC 2.1.2.1). Catalysed by glycine hydroxymethyltransferase: OHM77_11250.
  2-Phospho-D-glycerate <=> 3-Phospho-D-glycerate (R01518, EC 5.4.2.11). Catalysed by 2,3-bisphosphoglycerate-dependent phosphoglycerate mutase: gpmA (OHM77_10855).

[Other genes on the map]
  OHM77_03555: NapC/NirT family cytochrome c [K03532]

[Modules complete in this genome]
  Serine biosynthesis, glycerate-3P => serine (M00020)
